histamine degradation in Hypericibacter adhaerens
Subsystem of Hypericibacter-adhaerens (paromita98/RECONSTRUCTION-OF-GENOME-SCALE-METABOLIC-MODEL), a genome-scale metabolic model of Hypericibacter adhaerens. It holds 29 reactions and 38 genes.

- H2O + NADP + 2,5-Dioxopentanoate <-> 2 H+ + 2-Oxoglutarate + NADPH in the cytosol. 2,5-dioxopentanoate:NADP+ 5-oxidoreductase (EC 1.2.1.3, 1.1.1.70), encoded by NZ_CP042582_1_1089426_1090826 or NZ_CP042582_1_1453657_1452206 or NZ_CP042582_1_1991467_1992936 or NZ_CP042582_1_2425901_2427379 or NZ_CP042582_1_2951513_2950020 or NZ_CP042582_1_2965611_2967056 or NZ_CP042582_1_3060313_3058838 or NZ_CP042582_1_3361467_3360052 or NZ_CP042582_1_4032041_4030596 or NZ_CP042582_1_4076537_4075089 or NZ_CP042582_1_4664060_4662630 or NZ_CP042582_1_5062101_5063570 or NZ_CP042582_1_5118402_5119871 or NZ_CP042582_1_5321952_5320549 or NZ_CP042582_1_5355824_5357293 or NZ_CP042582_1_714560_713142 or NZ_CP042582_1_716219_714801 or NZ_CP042582_1_722173_720722 or NZ_CP042582_1_957143_958567.
- H2O + NAD + Acetaldehyde -> 2 H+ + NADH + Acetate in the cytosol. Acetaldehyde:NAD+ oxidoreductase (EC 1.2.1.5), encoded by NZ_CP042582_1_1089426_1090826 or NZ_CP042582_1_1453657_1452206 or NZ_CP042582_1_1991479_1992948 or NZ_CP042582_1_2425901_2427379 or NZ_CP042582_1_2951513_2950020 or NZ_CP042582_1_2965782_2967065 or NZ_CP042582_1_3060313_3058838 or NZ_CP042582_1_3361473_3360076 or NZ_CP042582_1_4032050_4030602 or NZ_CP042582_1_4076537_4075089 or NZ_CP042582_1_5062101_5063570 or NZ_CP042582_1_5118414_5119880 or NZ_CP042582_1_5355824_5357293 or NZ_CP042582_1_714560_713142 or NZ_CP042582_1_716219_714801 or NZ_CP042582_1_722167_720719 or NZ_CP042582_1_957101_958552.
- 2 H+ + NADH + beta-Alanine <-> H2O + NAD + 3-Aminopropanal in the cytosol. 3-aminopropanal:NAD+ oxidoreductase (EC 1.2.1.5), encoded by NZ_CP042582_1_1089426_1090826 or NZ_CP042582_1_1453657_1452206 or NZ_CP042582_1_1991479_1992948 or NZ_CP042582_1_2425901_2427379 or NZ_CP042582_1_2951513_2950020 or NZ_CP042582_1_2965602_2967047 or NZ_CP042582_1_3060313_3058838 or NZ_CP042582_1_3361473_3360076 or NZ_CP042582_1_4032050_4030602 or NZ_CP042582_1_4076537_4075089 or NZ_CP042582_1_5062101_5063570 or NZ_CP042582_1_5118402_5119871 or NZ_CP042582_1_5355824_5357293 or NZ_CP042582_1_714560_713142 or NZ_CP042582_1_716219_714801 or NZ_CP042582_1_722167_720719 or NZ_CP042582_1_957101_958552.
- H2O + O2 + Putrescine -> H2O2 + NH3 + 4-Aminobutanal in the cytosol. Putrescine:oxygen oxidoreductase (deaminating) (EC 1.4.3.22), no gene assigned.
- H2O + NADP + 4-Aminobutanal -> 2 H+ + NADPH + GABA in the cytosol. 4-Aminobutyraldehyde:NAD+ oxidoreductase (EC 1.2.1.3, 1.1.1.70), encoded by NZ_CP042582_1_1089426_1090826 or NZ_CP042582_1_1453657_1452206 or NZ_CP042582_1_1991488_1992942 or NZ_CP042582_1_2425901_2427379 or NZ_CP042582_1_2951513_2950020 or NZ_CP042582_1_2965602_2967047 or NZ_CP042582_1_3060313_3058838 or NZ_CP042582_1_3361467_3360052 or NZ_CP042582_1_4032050_4030602 or NZ_CP042582_1_4076537_4075089 or NZ_CP042582_1_5062143_5063585 or NZ_CP042582_1_5118402_5119871 or NZ_CP042582_1_5355824_5357293 or NZ_CP042582_1_714560_713142 or NZ_CP042582_1_716219_714801 or NZ_CP042582_1_722218_720725 or NZ_CP042582_1_957143_958567.
- H2O + NAD + 4-Aminobutanal -> 2 H+ + NADH + GABA in the cytosol. 4-aminobutanal:NAD+ 1-oxidoreductase (EC 1.2.1.3, 1.1.1.70), encoded by NZ_CP042582_1_1089426_1090826 or NZ_CP042582_1_1453657_1452206 or NZ_CP042582_1_1991488_1992942 or NZ_CP042582_1_2425901_2427379 or NZ_CP042582_1_2951513_2950020 or NZ_CP042582_1_2965602_2967047 or NZ_CP042582_1_3060313_3058838 or NZ_CP042582_1_3361467_3360052 or NZ_CP042582_1_4032050_4030602 or NZ_CP042582_1_4076537_4075089 or NZ_CP042582_1_5062143_5063585 or NZ_CP042582_1_5118402_5119871 or NZ_CP042582_1_5355824_5357293 or NZ_CP042582_1_714560_713142 or NZ_CP042582_1_716219_714801 or NZ_CP042582_1_722173_720722 or NZ_CP042582_1_957143_958567.
- H2O + NAD + D-Glyceraldehyde -> 2 H+ + NADH + Glycerate in the cytosol. D-Glyceraldehyde:NAD+ oxidoreductase (EC 1.2.1.3, 1.1.1.70), encoded by NZ_CP042582_1_1089426_1090826 or NZ_CP042582_1_1453657_1452206 or NZ_CP042582_1_1991488_1992942 or NZ_CP042582_1_2425901_2427379 or NZ_CP042582_1_2951513_2950020 or NZ_CP042582_1_2965602_2967047 or NZ_CP042582_1_3060313_3058838 or NZ_CP042582_1_3361467_3360052 or NZ_CP042582_1_4032050_4030602 or NZ_CP042582_1_4076537_4075089 or NZ_CP042582_1_5062143_5063585 or NZ_CP042582_1_5118402_5119871 or NZ_CP042582_1_5355824_5357293 or NZ_CP042582_1_714560_713142 or NZ_CP042582_1_716219_714801 or NZ_CP042582_1_722218_720725 or NZ_CP042582_1_957143_958567.
- H2O + O2 + Histamine -> H2O2 + NH3 + Imidazole acetaldehyde in the cytosol. 1H-Imidazole-4-ethanamine:oxygen oxidoreductase (deaminating) (copper-containing) (EC 1.4.3.22), no gene assigned.
- H2O + NAD + Imidazole acetaldehyde <-> 2 H+ + NADH + 4-Imidazoleacetate in the cytosol. Imidazole acetaldehyde:NAD+ oxidoreductase (EC 1.2.1.3, 1.1.1.70), encoded by NZ_CP042582_1_1089426_1090826 or NZ_CP042582_1_1453657_1452206 or NZ_CP042582_1_1991488_1992942 or NZ_CP042582_1_2425901_2427379 or NZ_CP042582_1_2951513_2950020 or NZ_CP042582_1_2965602_2967047 or NZ_CP042582_1_3060313_3058838 or NZ_CP042582_1_3361467_3360052 or NZ_CP042582_1_4032050_4030602 or NZ_CP042582_1_4076537_4075089 or NZ_CP042582_1_5062143_5063585 or NZ_CP042582_1_5118402_5119871 or NZ_CP042582_1_5355824_5357293 or NZ_CP042582_1_714560_713142 or NZ_CP042582_1_716219_714801 or NZ_CP042582_1_722218_720725 or NZ_CP042582_1_957143_958567.
- S-Adenosyl-L-methionine + Histamine <-> H+ + S-Adenosyl-homocysteine + 3-Methylhistamine in the cytosol. S-Adenosyl-L-methionine:histamine N-tele-methyltransferase (EC 2.1.1.8), no gene assigned.
- H2O + O2 + Tryptamine -> H2O2 + NH3 + Indoleacetaldehyde in the cytosol. Tryptamine:oxygen oxidoreductase(deaminating)(flavin-containing) (EC 1.4.3.4, 1.4.3.9), no gene assigned.
- H2O + NAD + Indoleacetaldehyde <-> 2 H+ + NADH + Indoleacetate in the cytosol. Indole-3-acetaldehyde:NAD+ oxidoreductase (EC 1.2.1.3, 1.1.1.70), encoded by NZ_CP042582_1_1089426_1090826 or NZ_CP042582_1_1453657_1452206 or NZ_CP042582_1_1991488_1992942 or NZ_CP042582_1_2425901_2427379 or NZ_CP042582_1_2951513_2950020 or NZ_CP042582_1_2965602_2967047 or NZ_CP042582_1_3060313_3058838 or NZ_CP042582_1_3361467_3360052 or NZ_CP042582_1_4032050_4030602 or NZ_CP042582_1_4076537_4075089 or NZ_CP042582_1_5062143_5063585 or NZ_CP042582_1_5118402_5119871 or NZ_CP042582_1_5355824_5357293 or NZ_CP042582_1_714560_713142 or NZ_CP042582_1_716219_714801 or NZ_CP042582_1_722218_720725 or NZ_CP042582_1_957143_958567.
- H2O + NAD + 2-Propyn-1-al <-> 2 H+ + NADH + Propynoate in the cytosol. 2-Propyn-1-al:NAD+ oxidoreductase (EC 1.2.1.3, 1.1.1.70), encoded by NZ_CP042582_1_1089426_1090826 or NZ_CP042582_1_1453657_1452206 or NZ_CP042582_1_1991488_1992942 or NZ_CP042582_1_2425901_2427379 or NZ_CP042582_1_2951513_2950020 or NZ_CP042582_1_2965602_2967047 or NZ_CP042582_1_3060313_3058838 or NZ_CP042582_1_3361467_3360052 or NZ_CP042582_1_4032050_4030602 or NZ_CP042582_1_4076537_4075089 or NZ_CP042582_1_5062143_5063585 or NZ_CP042582_1_5118402_5119871 or NZ_CP042582_1_5355824_5357293 or NZ_CP042582_1_714560_713142 or NZ_CP042582_1_716219_714801 or NZ_CP042582_1_722218_720725 or NZ_CP042582_1_957143_958567.
- 2 H2O + NAD + Glucurone -> 3 H+ + NADH + D-Glucarate in the cytosol. D-Glucuronolactone:NAD+ oxidoreductase (EC 1.2.1.3, 1.1.1.70), encoded by NZ_CP042582_1_1089426_1090826 or NZ_CP042582_1_1453657_1452206 or NZ_CP042582_1_1991488_1992942 or NZ_CP042582_1_2425901_2427379 or NZ_CP042582_1_2951513_2950020 or NZ_CP042582_1_2965602_2967047 or NZ_CP042582_1_3060313_3058838 or NZ_CP042582_1_3361467_3360052 or NZ_CP042582_1_4032050_4030602 or NZ_CP042582_1_4076537_4075089 or NZ_CP042582_1_5062143_5063585 or NZ_CP042582_1_5118402_5119871 or NZ_CP042582_1_5355824_5357293 or NZ_CP042582_1_714560_713142 or NZ_CP042582_1_716219_714801 or NZ_CP042582_1_722218_720725 or NZ_CP042582_1_957143_958567.
- H2O + O2 + 1,3-Propanediamine -> H2O2 + NH3 + 3-Aminopropanal in the cytosol. primary-amine oxidase (EC 1.4.3.22), no gene assigned.
- H2O + NAD + 4-Trimethylammoniobutanal <-> 2 H+ + NADH + gamma-butyrobetaine in the cytosol. 4-Trimethylammoniobutanal:NAD+ 1-oxidoreductase (EC 1.2.1.3, 1.1.1.70), encoded by NZ_CP042582_1_1089426_1090826 or NZ_CP042582_1_1453657_1452206 or NZ_CP042582_1_1991479_1992948 or NZ_CP042582_1_2425901_2427379 or NZ_CP042582_1_2951513_2950020 or NZ_CP042582_1_2965629_2967080 or NZ_CP042582_1_3060313_3058838 or NZ_CP042582_1_3361467_3360052 or NZ_CP042582_1_4032008_4030599 or NZ_CP042582_1_4076537_4075089 or NZ_CP042582_1_4664108_4662582 or NZ_CP042582_1_5062143_5063585 or NZ_CP042582_1_5118414_5119880 or NZ_CP042582_1_5321901_5320552 or NZ_CP042582_1_5355824_5357293 or NZ_CP042582_1_714560_713142 or NZ_CP042582_1_716219_714801 or NZ_CP042582_1_722155_720719 or NZ_CP042582_1_957143_958567.
- H2O + NAD + Protocatechuatealdehyde <-> 2 H+ + NADH + Homoprotocatechuate in the cytosol. 3,4-Dihydroxyphenylacetaldehyde:NAD+ oxidoreductase (EC 1.2.1.29), encoded by NZ_CP042582_1_1089414_1090832 or NZ_CP042582_1_1453657_1452206 or NZ_CP042582_1_1991479_1992948 or NZ_CP042582_1_2425892_2427355 or NZ_CP042582_1_2951513_2950020 or NZ_CP042582_1_2965602_2967047 or NZ_CP042582_1_3060313_3058838 or NZ_CP042582_1_3361473_3360076 or NZ_CP042582_1_4032008_4030599 or NZ_CP042582_1_4076537_4075089 or NZ_CP042582_1_4664084_4662636 or NZ_CP042582_1_5062101_5063570 or NZ_CP042582_1_5118414_5119880 or NZ_CP042582_1_5355824_5357293 or NZ_CP042582_1_714560_713142 or NZ_CP042582_1_716219_714801 or NZ_CP042582_1_722167_720719 or NZ_CP042582_1_957101_958552.
- H2O + NAD + 3-Oxo-2-methylpropanoate <-> 2 H+ + NADH + Methylmalonate in the cytosol. (S)-Methylmalonate semialdehyde:NAD+ oxidoreductase (EC 1.2.1.3, 1.1.1.70), encoded by NZ_CP042582_1_1089426_1090826 or NZ_CP042582_1_1453657_1452206 or NZ_CP042582_1_1991488_1992942 or NZ_CP042582_1_2425901_2427379 or NZ_CP042582_1_2951513_2950020 or NZ_CP042582_1_2965602_2967047 or NZ_CP042582_1_3060313_3058838 or NZ_CP042582_1_3361467_3360052 or NZ_CP042582_1_4032050_4030602 or NZ_CP042582_1_4076537_4075089 or NZ_CP042582_1_5062143_5063585 or NZ_CP042582_1_5118402_5119871 or NZ_CP042582_1_5355824_5357293 or NZ_CP042582_1_714560_713142 or NZ_CP042582_1_716219_714801 or NZ_CP042582_1_722218_720725 or NZ_CP042582_1_957143_958567.
- H2O + NAD + 3alpha,7alpha-Dihydroxy-5beta-cholestan-26-al <-> 2 H+ + NADH + 3alpha,7alpha-Dihydroxy-5beta-cholestanate in the cytosol. 3alpha,7alpha-Dihydroxy-5beta-cholestan-26-al:NAD+ oxidoreductase (EC 1.2.1.3, 1.1.1.70), encoded by NZ_CP042582_1_1089426_1090826 or NZ_CP042582_1_1453657_1452206 or NZ_CP042582_1_1991488_1992942 or NZ_CP042582_1_2425901_2427379 or NZ_CP042582_1_2951513_2950020 or NZ_CP042582_1_2965602_2967047 or NZ_CP042582_1_3060313_3058838 or NZ_CP042582_1_3361467_3360052 or NZ_CP042582_1_4032050_4030602 or NZ_CP042582_1_4076537_4075089 or NZ_CP042582_1_5062143_5063585 or NZ_CP042582_1_5118402_5119871 or NZ_CP042582_1_5355824_5357293 or NZ_CP042582_1_714560_713142 or NZ_CP042582_1_716219_714801 or NZ_CP042582_1_722218_720725 or NZ_CP042582_1_957143_958567.
- H2O + NAD + 3,4-Dihydroxymandelaldehyde <-> 2 H+ + NADH + Dihydroxymandelic acid in the cytosol. 3,4-Dihydroxymandelaldehyde:NAD+ oxidoreductase (EC 1.2.1.5), encoded by NZ_CP042582_1_1089426_1090826 or NZ_CP042582_1_1453657_1452206 or NZ_CP042582_1_1991479_1992948 or NZ_CP042582_1_2425901_2427379 or NZ_CP042582_1_2951513_2950020 or NZ_CP042582_1_2965782_2967065 or NZ_CP042582_1_3060313_3058838 or NZ_CP042582_1_3361473_3360076 or NZ_CP042582_1_4032050_4030602 or NZ_CP042582_1_4076537_4075089 or NZ_CP042582_1_5062101_5063570 or NZ_CP042582_1_5118414_5119880 or NZ_CP042582_1_5355824_5357293 or NZ_CP042582_1_714560_713142 or NZ_CP042582_1_716219_714801 or NZ_CP042582_1_722167_720719 or NZ_CP042582_1_957101_958552.
- H2O + NAD + 3-Methoxy-4-hydroxyphenylglycolaldehyde <-> 2 H+ + NADH + Vanillylmandelic acid in the cytosol. 3-Methoxy-4-hydroxyphenylglycolaldehyde:NAD+ oxidoreductase (EC 1.2.1.5), encoded by NZ_CP042582_1_1089426_1090826 or NZ_CP042582_1_1453657_1452206 or NZ_CP042582_1_1991479_1992948 or NZ_CP042582_1_2425901_2427379 or NZ_CP042582_1_2951513_2950020 or NZ_CP042582_1_2965782_2967065 or NZ_CP042582_1_3060313_3058838 or NZ_CP042582_1_3361473_3360076 or NZ_CP042582_1_4032050_4030602 or NZ_CP042582_1_4076537_4075089 or NZ_CP042582_1_5062101_5063570 or NZ_CP042582_1_5118414_5119880 or NZ_CP042582_1_5355824_5357293 or NZ_CP042582_1_714560_713142 or NZ_CP042582_1_716219_714801 or NZ_CP042582_1_722167_720719 or NZ_CP042582_1_957101_958552.
- H2O + NAD + 5-Hydroxyindoleacetaldehyde <-> 2 H+ + NADH + 5-Hydroxyindoleacetate in the cytosol. 5-Hydroxyindoleacetaldehyde:NAD+ oxidoreductase (EC 1.2.1.3, 1.1.1.70), encoded by NZ_CP042582_1_1089426_1090826 or NZ_CP042582_1_1453657_1452206 or NZ_CP042582_1_1991488_1992942 or NZ_CP042582_1_2425901_2427379 or NZ_CP042582_1_2951513_2950020 or NZ_CP042582_1_2965602_2967047 or NZ_CP042582_1_3060313_3058838 or NZ_CP042582_1_3361467_3360052 or NZ_CP042582_1_4032050_4030602 or NZ_CP042582_1_4076537_4075089 or NZ_CP042582_1_5062143_5063585 or NZ_CP042582_1_5118402_5119871 or NZ_CP042582_1_5355824_5357293 or NZ_CP042582_1_714560_713142 or NZ_CP042582_1_716219_714801 or NZ_CP042582_1_722218_720725 or NZ_CP042582_1_957143_958567.
- H2O + NAD + N4-Acetylaminobutanal <-> 2 H+ + NADH + 4-Acetamidobutanoate in the cytosol. N4-Acetylaminobutanal:NAD+ oxidoreductase (EC 1.2.1.3, 1.1.1.70), encoded by NZ_CP042582_1_1089426_1090826 or NZ_CP042582_1_1453657_1452206 or NZ_CP042582_1_1991488_1992942 or NZ_CP042582_1_2425901_2427379 or NZ_CP042582_1_2951513_2950020 or NZ_CP042582_1_2965602_2967047 or NZ_CP042582_1_3060313_3058838 or NZ_CP042582_1_3361467_3360052 or NZ_CP042582_1_4032050_4030602 or NZ_CP042582_1_4076537_4075089 or NZ_CP042582_1_5062143_5063585 or NZ_CP042582_1_5118402_5119871 or NZ_CP042582_1_5355824_5357293 or NZ_CP042582_1_714560_713142 or NZ_CP042582_1_716219_714801 or NZ_CP042582_1_722218_720725 or NZ_CP042582_1_957143_958567.
- H2O + NAD + 2-Chloroethanal <-> 2 H+ + NADH + Chloroacetic acid in the cytosol. Chloroacetaldehyde:NAD+ oxidoreductase (EC 1.2.1.3, 1.1.1.70), encoded by NZ_CP042582_1_1089426_1090826 or NZ_CP042582_1_1453657_1452206 or NZ_CP042582_1_1991488_1992942 or NZ_CP042582_1_2425901_2427379 or NZ_CP042582_1_2951513_2950020 or NZ_CP042582_1_2965602_2967047 or NZ_CP042582_1_3060313_3058838 or NZ_CP042582_1_3361467_3360052 or NZ_CP042582_1_4032050_4030602 or NZ_CP042582_1_4076537_4075089 or NZ_CP042582_1_5062143_5063585 or NZ_CP042582_1_5118402_5119871 or NZ_CP042582_1_5355824_5357293 or NZ_CP042582_1_714560_713142 or NZ_CP042582_1_716219_714801 or NZ_CP042582_1_722218_720725 or NZ_CP042582_1_957143_958567.
- H2O + O2 + N-Methylputrescine -> H2O2 + NH3 + 4-Methylaminobutanal in the cytosol. rxn03639 (EC 1.4.3.22), no gene assigned.
- H2O + NAD + Perillaldehyde <-> 2 H+ + NADH + Perillic acid in the cytosol. Aldehyde:NAD+ oxidoreductase (EC 1.2.1.3, 1.1.1.70), encoded by NZ_CP042582_1_1089426_1090826 or NZ_CP042582_1_1453657_1452206 or NZ_CP042582_1_1991488_1992942 or NZ_CP042582_1_2425901_2427379 or NZ_CP042582_1_2951513_2950020 or NZ_CP042582_1_2965602_2967047 or NZ_CP042582_1_3060313_3058838 or NZ_CP042582_1_3361467_3360052 or NZ_CP042582_1_4032050_4030602 or NZ_CP042582_1_4076537_4075089 or NZ_CP042582_1_5062143_5063585 or NZ_CP042582_1_5118402_5119871 or NZ_CP042582_1_5355824_5357293 or NZ_CP042582_1_714560_713142 or NZ_CP042582_1_716219_714801 or NZ_CP042582_1_722218_720725 or NZ_CP042582_1_957143_958567.
- H2O + NAD + octanal <-> 2 H+ + NADH + octanoate in the cytosol. 1-octanal dehydrogenase (NAD+) (EC 1.2.1.3, 1.1.1.70), encoded by NZ_CP042582_1_1089426_1090826 or NZ_CP042582_1_1453657_1452206 or NZ_CP042582_1_1991488_1992942 or NZ_CP042582_1_2425901_2427379 or NZ_CP042582_1_2951513_2950020 or NZ_CP042582_1_2965602_2967047 or NZ_CP042582_1_3060313_3058838 or NZ_CP042582_1_3361467_3360052 or NZ_CP042582_1_4032050_4030602 or NZ_CP042582_1_4076537_4075089 or NZ_CP042582_1_5062143_5063585 or NZ_CP042582_1_5118402_5119871 or NZ_CP042582_1_5355824_5357293 or NZ_CP042582_1_714560_713142 or NZ_CP042582_1_716219_714801 or NZ_CP042582_1_722218_720725 or NZ_CP042582_1_957143_958567.
- H2O + NAD + 1-Octanal <-> 2 H+ + NADH + octanoate in the cytosol. fatty aldehyde dehydrogenase (EC 1.2.1.3, 1.1.1.70), encoded by NZ_CP042582_1_1089426_1090826 or NZ_CP042582_1_1453657_1452206 or NZ_CP042582_1_1991488_1992942 or NZ_CP042582_1_2425901_2427379 or NZ_CP042582_1_2951513_2950020 or NZ_CP042582_1_2965602_2967047 or NZ_CP042582_1_3060313_3058838 or NZ_CP042582_1_3361467_3360052 or NZ_CP042582_1_4032050_4030602 or NZ_CP042582_1_4076537_4075089 or NZ_CP042582_1_5062143_5063585 or NZ_CP042582_1_5118402_5119871 or NZ_CP042582_1_5355824_5357293 or NZ_CP042582_1_714560_713142 or NZ_CP042582_1_716219_714801 or NZ_CP042582_1_722218_720725 or NZ_CP042582_1_957143_958567.
- H2O + NAD + 3-Butyn-1-al <-> 2 H+ + NADH + 3-Butynoate in the cytosol. 3-Butyn-1-al:NAD+ oxidoreductase (EC 1.2.1.3, 1.1.1.70), encoded by NZ_CP042582_1_1089426_1090826 or NZ_CP042582_1_1453657_1452206 or NZ_CP042582_1_1991488_1992942 or NZ_CP042582_1_2425901_2427379 or NZ_CP042582_1_2951513_2950020 or NZ_CP042582_1_2965602_2967047 or NZ_CP042582_1_3060313_3058838 or NZ_CP042582_1_3361467_3360052 or NZ_CP042582_1_4032050_4030602 or NZ_CP042582_1_4076537_4075089 or NZ_CP042582_1_5062143_5063585 or NZ_CP042582_1_5118402_5119871 or NZ_CP042582_1_5355824_5357293 or NZ_CP042582_1_714560_713142 or NZ_CP042582_1_716219_714801 or NZ_CP042582_1_722218_720725 or NZ_CP042582_1_957143_958567.

Genes: NZ_CP042582_1_1089426_1090826, NZ_CP042582_1_1453657_1452206, NZ_CP042582_1_1991467_1992936, NZ_CP042582_1_2425901_2427379, NZ_CP042582_1_2951513_2950020, NZ_CP042582_1_2965611_2967056, NZ_CP042582_1_3060313_3058838, NZ_CP042582_1_3361467_3360052, NZ_CP042582_1_4032041_4030596, NZ_CP042582_1_4076537_4075089, NZ_CP042582_1_4664060_4662630, NZ_CP042582_1_5062101_5063570, NZ_CP042582_1_5118402_5119871, NZ_CP042582_1_5321952_5320549, NZ_CP042582_1_5355824_5357293, NZ_CP042582_1_714560_713142, NZ_CP042582_1_716219_714801, NZ_CP042582_1_722173_720722, NZ_CP042582_1_957143_958567, NZ_CP042582_1_1991479_1992948, NZ_CP042582_1_2965782_2967065, NZ_CP042582_1_3361473_3360076, NZ_CP042582_1_4032050_4030602, NZ_CP042582_1_5118414_5119880, NZ_CP042582_1_722167_720719, NZ_CP042582_1_957101_958552, NZ_CP042582_1_2965602_2967047, NZ_CP042582_1_1991488_1992942, NZ_CP042582_1_5062143_5063585, NZ_CP042582_1_722218_720725, NZ_CP042582_1_2965629_2967080, NZ_CP042582_1_4032008_4030599, NZ_CP042582_1_4664108_4662582, NZ_CP042582_1_5321901_5320552, NZ_CP042582_1_722155_720719, NZ_CP042582_1_1089414_1090832, NZ_CP042582_1_2425892_2427355, NZ_CP042582_1_4664084_4662636